One subsystem of Gut microbiome atlas model msp_0972, a genome-scale metabolic model of unclassified Prevotellaceae (metagenomic species pangenome msp_0972): 14 reactions.
The model file names no subsystems; reactions are grouped by the subsystem or pathway that their identifiers have in BiGG, VMH, KEGG or MetaCyc, so a group may be only a fragment of its pathway.

- H2O + Phosphoenolpyruvate + D-Arabinose5-phosphate -> Phosphate + H+ + 3-Deoxy-D-manno-octulosonate8-phosphate in the cytosol. 2-Dehydro-3-deoxy-D-octonate-8-phosphate (EC 2.5.1.55, 4.1.2.16), no gene assigned.
- H2O + 3-Deoxy-D-manno-octulosonate8-phosphate -> Phosphate + H+ + KDO in the cytosol. 3-Deoxy-D-manno-octulosonate-8-phosphate 8-phosphohydrolase (EC 3.1.3.45), no gene assigned.
- CTP + KDO -> PPi + CMP-KDO in the cytosol. CTP:3-deoxy-D-manno-octulosonate cytidylyltransferase (EC 2.7.7.38), no gene assigned.
- CMP-KDO + Lipid IV(A) <-> CMP + KDO-lipid IV(A) in the cytosol. 3-deoxy-D-manno-octulosonic acid transferase (EC 2.-.-.-), no gene assigned.
- CMP-KDO + KDO-lipid IV(A) <-> CMP + kdo2-lipid iva in the cytosol. 3-deoxy-D-manno-octulosonic acid transferase (EC 2.-.-.-), no gene assigned.
- kdo2-lipid iva + Dodecanoyl-ACP -> Lauroyl-KDO2-lipid IV(A) + ACP in the cytosol. Endotoxin Synthesis (lauroyl transferase) (EC 2.3.1.-), no gene assigned.
- ATP + D-Glycero-D-manno-heptose1-phosphate <-> PPi + ADP-D-glycero-D-manno-heptose in the cytosol. D-glycero-D-manno-hepose 1-phosphate adenyltransferase (EC 2.7.-.-, 2.7.7.-), no gene assigned.
- ATP + D-Glycero-D-manno-heptose7-phosphate -> ADP + D-Glycero-D-manno-heptose1-7-bisphosphate in the cytosol. D-glycero-D-manno-heptose 7-phosphate kinase (EC 2.7.-.-, 2.7.1.-), no gene assigned.
- UDP-N-acetylglucosamine + HMA -> UDP-3-O-(beta-hydroxymyristoyl)-N-acetylglucosamine + ACP in the cytosol. (R)-3-Hydroxytetradecanoly-[acyl-carrier-protein]:UDP-N-acetyl- (EC 2.3.1.129), no gene assigned.
- H2O + UDP-3-O-(beta-hydroxymyristoyl)-N-acetylglucosamine -> Acetate + UDP-3-O-(beta-hydroxymyristoyl)-D-glucosamine in the cytosol. UDP-3-O-acetylglucosamine deacetylase (EC 3.5.1.-), no gene assigned.
- UDP-3-O-(beta-hydroxymyristoyl)-D-glucosamine + HMA -> H+ + UDP-2,3-bis(3-hydroxytetradecanoyl)glucosamine + ACP in the cytosol. UDP-3-O-(3-hydroxymyristoyl)glucosamine acyltransferase (EC 2.3.1.-), no gene assigned.
- H2O + UDP-2,3-bis(3-hydroxytetradecanoyl)glucosamine -> UMP + Lipid X in the cytosol. UDP-2,3-bis(3-hydroxytetradecanoyl)glucosamine diphosphatase (EC 3.6.1.-), no gene assigned.
- UDP-2,3-bis(3-hydroxytetradecanoyl)glucosamine + Lipid X <-> UDP + Lipid A disaccharide in the cytosol. UDP-2,3-bis(3-hydroxytetradecanoyl)-beta-D-glucosamine:2,3-bis-(3- (EC 2.4.1.182), no gene assigned.
- ATP + Lipid A disaccharide -> ADP + Lipid IV(A) in the cytosol. ATP:2,3,2',3'-tetrakis(3-hydroxytetradecanoyl)-D-glucosaminyl-beta- (EC 2.7.1.130), no gene assigned.

Subsystem: Lipopolysaccharide biosynthesis